Organism: Zostera marina
Source: MapMan bin assignment (PLAZA 5.0)

Genes assigned to this bin (6):
Zosma01g37520, Zosma01g05440, Zosma03g04070, Zosma03g31560, Zosma03g18640, Zosma02g21060

MapMan bin: RNA processing > organelle machinery > RNA modification > C-to-U RNA editing > RNA editing factor (MORF)
Identifier: 16.11.3.3.1
Parent bin: RNA processing > organelle machinery > RNA modification > C-to-U RNA editing
